Pathway: Endocytosis - Pteronotus mesoamericanus (Parnell's mustached bat)
KEGG pathway ppam04144
Organism: Pteronotus mesoamericanus (Parnell's mustached bat) (Eukaryotes > Animals > Mammals > Chiroptera)
The steps and any description are KEGG's general ones. This genome's genes are matched to them by orthology.
Class: Cellular Processes > Transport and catabolism

Endocytosis is a mechanism for cells to remove ligands, nutrients, and plasma membrane (PM) proteins, and lipids from the cell surface, bringing them into the cell interior. Transmembrane proteins entering through clathrin-dependent endocytosis (CDE) have sequences in their cytoplasmic domains that bind to the APs (adaptor-related protein complexes) and enable their rapid removal from the PM. In addition to APs and clathrin, there are numerous accessory proteins including dynamin. Depending on the various proteins that enter the endosome membrane, these cargoes are sorted to distinct destinations. Some cargoes, such as nutrient receptors, are recycled back to the PM. Ubiquitylated membrane proteins, such as activated growth-factor receptors, are sorted into intraluminal vesicles and eventually end up in the lysosome lumen via multivesicular endosomes (MVEs). There are distinct mechanisms of clathrin-independent endocytosis (CIE) depending upon the cargo and the cell type.

## Interactions and regulation (reference wiring, genes placed by orthology)
* Key: -> activation, -| inhibition, => induced expression, =| repressed expression, --- binding, -+- dissociation, ..> indirect effect, -/- lost interaction, ... state change.
* TGFBR1/TGFBR2 phosphorylates SMAD2/SMAD3
* the complex of SH3KBP1 + SH3GL1 group (SH3GL1, SH3GL2, SH3GL3, SH3GLB1, SH3GLB2) + CBL/CBLB/CBLC --- EGFR group (EGFR, PDGFRA, FGFR2, FGFR3, FGFR4, IGF1R)
* the complex of EPN2/EPN3/EPN1 + EPS15/EPS15L1 --- EGFR group
* the complex of CLTA/CLTB/CLTC + AP2A2 group (AP2A2, AP2A1, AP2B1, AP2M1, AP2S1, 129065184 [AP2B1], 129066957 [AP2B1], 129070826 [AP2B1]) --- EHD2
* CBL group (CBL, CBLB, CBLC, NEDD4, NEDD4L, MDM2, TRAF6, RNF41, ITCH, SMURF1, SMURF2, WWP1, 129075724 [WWP1]) ubiquitinates EGFR group
* DAB2 --- LDLR
* The complex of GRK1 group (GRK1, GRK7, GRK2, GRK3, GRK6, GRK5, GRK4) + ARRB2/ARRB1 phosphorylates CXCR4 group (CXCR4, 129087715 [CCR5], 129080644 [CXCR1], 129077533 [CXCR2], 129080646 [CXCR2])
* RHOA/129074464 [RHOA]/129085967 [RHOA] --- IL2RA/IL2RB/IL2RG
* SRC phosphorylates CAV1/CAV2/CAV3
* VPS45 --- RBSN
* RBSN --- RAB4A; EHD1
* RAB4A --- RUFY1/RUFY2
* EHD1 --- RAB11FIP1/RAB11FIP2/RAB11FIP5
* RAB11FIP1/RAB11FIP2/RAB11FIP5 --- RAB11A/RAB11B
* CHMP5 --- VPS4A/VPS4B
* VPS4A/VPS4B --- VTA1
* CHMP7 --- CHMP4B/CHMP4A/CHMP4C
* CHMP4B/CHMP4A/CHMP4C --- PDCD6IP
* CHMP1A/CHMP1B/129065339 [CHMP1] --- the complex of VPS4A/VPS4B + VTA1; CHMP2A/CHMP2B/129076256 [CHMP2B]
* HGS --- STAM2/STAM
* MVB12A/MVB12B --- PDCD6IP

## Genes
* PIP5K1A (129062286): phosphatidylinositol 4-phosphate 5-kinase type-1 alpha isoform X1 [K00889; EC 2.7.1.68]
* PIP5K1C (129074299): phosphatidylinositol 4-phosphate 5-kinase type-1 gamma isoform X1 [K00889; EC 2.7.1.68]
* PIP5K1B (129078278): phosphatidylinositol 4-phosphate 5-kinase type-1 beta isoform X1 [K00889; EC 2.7.1.68]
* GRK1 (129064671): rhodopsin kinase [K00909; EC 2.7.11.14]
* GRK7 (129088122): rhodopsin kinase [K00909; EC 2.7.11.14]
* GRK2 (129068539): beta-adrenergic receptor kinase 1 [K00910; EC 2.7.11.15]
* GRK3 (129087247): beta-adrenergic receptor kinase 2 isoform X1 [K00910; EC 2.7.11.15]
* PLD2 (129072342): phospholipase D2 [K01115; EC 3.1.4.4]
* PLD1 (129076361): phospholipase D1 isoform X1 [K01115; EC 3.1.4.4]
* DNM1 (129079241): dynamin-1 isoform X1 [K01528; EC 3.6.5.5]
* DNM3 (129082036): dynamin-3 isoform X1 [K01528; EC 3.6.5.5]
* HRAS (129073113): GTPase HRas isoform X1 [K02833]
* TRAF6 (129080456): TNF receptor-associated factor 6 [K03175; EC 2.3.2.27]
* 129063758: LOW QUALITY PROTEIN: heat shock cognate 71 kDa protein-like [K03283]
* 129066979: heat shock 70 kDa protein 1-like [K03283]
* 129067324: heat shock 70 kDa protein 1 [K03283]
* HSPA8 (129075387): heat shock cognate 71 kDa protein [K03283]
* 129082353: LOW QUALITY PROTEIN: heat shock cognate 71 kDa protein-like [K03283]
* 129083074: LOW QUALITY PROTEIN: heat shock cognate 71 kDa protein-like [K03283]
* 129085414: LOW QUALITY PROTEIN: heat shock cognate 71 kDa protein-like [K03283]
* 129085732: LOW QUALITY PROTEIN: heat shock cognate 71 kDa protein-like [K03283]
* 129080644: C-X-C chemokine receptor type 2-like [K04175]
* 129087715: C-C chemokine receptor type 5-like [K04180]
* CXCR4 (129061872): C-X-C chemokine receptor type 4 [K04189]
* PARD3 (129077765): partitioning defective 3 homolog isoform X1 [K04237]
* EGFR (129068919): epidermal growth factor receptor isoform X1 [K04361; EC 2.7.10.1]
* PDGFRA (129077631): platelet-derived growth factor receptor alpha isoform X1 [K04363; EC 2.7.10.1]
* TGFBR2 (129088202): TGF-beta receptor type-2 [K04388; EC 2.7.11.30]
* CDC42 (129069153): cell division control protein 42 homolog isoform X1 [K04393]
* ARRB2 (129072330): beta-arrestin-2 isoform X1 [K04439]
* ARRB1 (129072755): beta-arrestin-1 isoform X1 [K04439]
* SMAD2 (129078704): mothers against decapentaplegic homolog 2 [K04500]
* 129074464: transforming protein RhoA-like isoform X1 [K04513]
* 129085967: LOW QUALITY PROTEIN: transforming protein RhoA-like [K04513]
* RHOA (129087688): transforming protein RhoA [K04513]
* CLTA (129079422): clathrin light chain A isoform X1 [K04644]
* CLTB (129066712): clathrin light chain B isoform X1 [K04645]
* CLTC (129071566): clathrin heavy chain 1 isoform X1 [K04646]
* TGFBR1 (129079398): TGF-beta receptor type-1 [K04674; EC 2.7.11.30]
* SMURF1 (129066710): E3 ubiquitin-protein ligase SMURF1 isoform X1 [K04678; EC 2.3.2.26]
* SMURF2 (129070217): E3 ubiquitin-protein ligase SMURF2 [K04678; EC 2.3.2.26]
* ZFYVE9 (129070215): zinc finger FYVE domain-containing protein 9 isoform X1 [K04679]
* ZFYVE16 (129074650): zinc finger FYVE domain-containing protein 16 isoform X1 [K04679]
* STAM2 (129061875): signal transducing adapter molecule 2 isoform X1 [K04705]
* STAM (129086533): signal transducing adapter molecule 1 [K04705]
* CBL (129085961): E3 ubiquitin-protein ligase CBL [K04707; EC 2.3.2.27]
* 129077533: LOW QUALITY PROTEIN: C-X-C chemokine receptor type 2-like [K05050]
* 129080646: C-X-C chemokine receptor type 2-like [K05050]
* IL2RA (129084544): interleukin-2 receptor subunit alpha [K05068]
* IL2RB (129071253): interleukin-2 receptor subunit beta [K05069]
* IL2RG (129071133): cytokine receptor common subunit gamma [K05070]
* IGF1R (129061268): insulin-like growth factor 1 receptor isoform X1 [K05087; EC 2.7.10.1]
* FGFR2 (129077222): fibroblast growth factor receptor 2 isoform X1 [K05093; EC 2.7.10.1]
* FGFR3 (129077479): fibroblast growth factor receptor 3 isoform X1 [K05094; EC 2.7.10.1]
* FGFR4 (129066457): fibroblast growth factor receptor 4 isoform X1 [K05095; EC 2.7.10.1]
* ITCH (129070759): E3 ubiquitin-protein ligase Itchy homolog isoform X1 [K05632; EC 2.3.2.26]
* 129075724: NEDD4-like E3 ubiquitin-protein ligase WWP1 [K05633; EC 2.3.2.26]
* WWP1 (129088286): NEDD4-like E3 ubiquitin-protein ligase WWP1 isoform X1 [K05633; EC 2.3.2.26]
* SRC (129070719): proto-oncogene tyrosine-protein kinase Src isoform X1 [K05704; EC 2.7.10.2]
* GIT1 (129070321): ARF GTPase-activating protein GIT1 isoform X1 [K05737]
* ARPC5L (129079273): actin-related protein 2/3 complex subunit 5-like protein [K05754]
* ARPC5 (129081983): actin-related protein 2/3 complex subunit 5 [K05754]
* ARPC4 (129088444): actin-related protein 2/3 complex subunit 4 [K05755]
* ARPC3 (129087293): actin-related protein 2/3 complex subunit 3 [K05756]
* 129087297: actin related protein 2/3 complex, subunit 3 [K05756]
* ARPC1B (129083853): actin-related protein 2/3 complex subunit 1B [K05757]
* ARPC1A (129083854): actin-related protein 2/3 complex subunit 1A [K05757]
* ARPC2 (129080356): actin-related protein 2/3 complex subunit 2 [K05758]
* 129087909: actin related protein 2/3 complex, subunit 2 [K05758]
* PRKCI (129076293): protein kinase C iota type [K06069; EC 2.7.11.13]
* PARD6B (129070617): partitioning defective 6 homolog beta [K06093]
* PARD6A (129075131): partitioning defective 6 homolog alpha [K06093]
* PARD6G (129078927): partitioning defective 6 homolog gamma [K06093]
* CAV1 (129063310): caveolin-1 isoform X1 [K06278]
* TFRC (129071803): transferrin receptor protein 1 [K06503]
* IGF2R (129088288): cation-independent mannose-6-phosphate receptor [K06564]
* MDM2 (129075868): E3 ubiquitin-protein ligase Mdm2 isoform X1 [K06643; EC 2.3.2.27]
* 129066830: patr class I histocompatibility antigen, A-126 alpha chain-like [K06751]
* 129067302: patr class I histocompatibility antigen, A-126 alpha chain-like [K06751]
* 129067380: LOW QUALITY PROTEIN: popy Class I histocompatibility antigen, A-1 alpha chain-like [K06751]
* 129067407: patr class I histocompatibility antigen, A-126 alpha chain-like [K06751]
* 129067534: saoe class I histocompatibility antigen, A alpha chain-like [K06751]
* 129073400: patr class I histocompatibility antigen, A-108 alpha chain-like [K06751]
* 129082578: class I histocompatibility antigen, Gogo-B*0201 alpha chain-like [K06751]
* 129082579: class I histocompatibility antigen, Gogo-B*0201 alpha chain-like [K06751]
* 129082581: class I histocompatibility antigen, Gogo-C*0202 alpha chain-like [K06751]
* 129082582: HLA class I histocompatibility antigen, alpha chain F-like [K06751]
* 129082583: patr class I histocompatibility antigen, A-126 alpha chain-like isoform X1 [K06751]
* 129082586: patr class I histocompatibility antigen, A-126 alpha chain-like [K06751]
* 129082587: HLA class I histocompatibility antigen, alpha chain G-like [K06751]
* 129082589: class I histocompatibility antigen, Gogo-C*0202 alpha chain-like [K06751]
* 129082590: class I histocompatibility antigen, Gogo-C*0202 alpha chain-like [K06751]
* 129082591: patr class I histocompatibility antigen, A-126 alpha chain-like [K06751]
* 129082592: HLA class I histocompatibility antigen, B alpha chain-like [K06751]
* 129082596: patr class I histocompatibility antigen, A-126 alpha chain-like [K06751]
* 129082597: class I histocompatibility antigen, Gogo-C*0202 alpha chain-like [K06751]
* 129082598: patr class I histocompatibility antigen, A-2 alpha chain-like isoform X1 [K06751]
* RAB35 (129087181): ras-related protein Rab-35 isoform X1 [K07876]
* RAB4A (129073047): Ras-related protein Rab-4A [K07879]
* RAB5A (129088376): ras-related protein Rab-5A [K07887]
* 129075760: ras-related protein Rab-5B [K07888]
* RAB5B (129075761): ras-related protein Rab-5B [K07888]
* RAB5C (129086904): ras-related protein Rab-5C isoform X1 [K07889]
* RAB22A (129070601): Ras-related protein Rab-22 [K07891]
* RAB31 (129081674): Ras-related protein Rab-22 [K07891]
* RAB7A (129081803): ras-related protein Rab-7a [K07897; EC 3.6.5.2]
* RAB8A (129074944): ras-related protein Rab-8A [K07901]
* RAB10 (129067160): ras-related protein Rab-10 [K07903]
* RAB11A (129064163): ras-related protein Rab-11A [K07904]
* RAB11B (129078547): ras-related protein Rab-11B [K07905]
* 129070088: ADP-ribosylation factor 1-like [K07937]
* ARF1 (129079071): ADP-ribosylation factor 1 [K07937]
* ARF3 (129084877): ADP-ribosylation factor 3 [K07938]
* ARF4 (129088502): ADP-ribosylation factor 4 [K07939]
* ARF5 (129063468): ADP-ribosylation factor 5 [K07940]
* ARF6 (129064138): ADP-ribosylation factor 6 [K07941]
* GRK6 (129066464): G protein-coupled receptor kinase [K08291; EC 2.7.11.16]
* GRK5 (129077212): G protein-coupled receptor kinase [K08291; EC 2.7.11.16]
* GRK4 (129077502): G protein-coupled receptor kinase [K08291; EC 2.7.11.16]
* DNAJC6 (129071116): DnaJ homolog subfamily C member 6 [K09526]
* PML (129064051): protein PML isoform X1 [K10054; EC 2.3.2.-]
* CAPZA2 (129063281): F-actin-capping protein subunit alpha-2 [K10364]
* CAPZA1 (129063901): F-actin-capping protein subunit alpha-1 [K10364]
* CAPZA3 (129084711): F-actin-capping protein subunit alpha-3 [K10364]
* CAPZB (129069134): F-actin-capping protein subunit beta isoform X1 [K10365]
* KIF5C (129061932): kinesin heavy chain [K10396; EC 5.6.1.3]
* KIF5A (129075817): kinesin heavy chain [K10396; EC 5.6.1.3]
* KIF5B (129077757): kinesin-1 heavy chain isoform X1 [K10396; EC 5.6.1.3]
* NEDD4 (129064222): E3 ubiquitin-protein ligase NEDD4 isoform X1 [K10591; EC 2.3.2.26]
* SH3GL1 (129078159): endophilin-A [K11247]
* SH3GL2 (129078339): endophilin-A [K11247]
* SH3GL3 (129082747): endophilin-A [K11247]
* SH3GLB1 (129065657): endophilin-B1 [K11248]
* AP2A2 (129068487): AP-2 complex subunit alpha-2 isoform X1 [K11824]
* AP2A1 (129082942): AP-2 complex subunit alpha-1 isoform X1 [K11824]
* 129065184: AP-2 complex subunit beta-1 [K11825]
* 129066957: AP-2 complex subunit beta-1 [K11825]
* 129070826: AP-2 complex subunit beta-1 [K11825]
* AP2B1 (129086551): AP-2 complex subunit beta isoform X1 [K11825]
* AP2M1 (129077058): AP-2 complex subunit mu [K11826]
* AP2S1 (129082772): AP-2 complex subunit sigma [K11827]
* USP8 (129064252): ubiquitin carboxyl-terminal hydrolase 8 [K11839; EC 3.4.19.12]
* STAMBP (129086854): STAM-binding protein isoform X1 [K11866; EC 3.4.19.12]
* RNF41 (129075770): E3 ubiquitin-protein ligase NRDP1 [K11981; EC 2.3.2.27]
* HGS (129086456): hepatocyte growth factor-regulated tyrosine kinase substrate [K12182]
* TSG101 (129080518): tumor susceptibility gene 101 protein [K12183]
* 129085417: tumor susceptibility gene 101 protein-like [K12183]
* VPS28 (129084418): vacuolar protein sorting-associated protein 28 homolog isoform X1 [K12184]
* VPS37C (129062599): vacuolar protein sorting-associated protein 37C [K12185]
* VPS37A (129064859): vacuolar protein sorting-associated protein 37A [K12185]
* VPS37D (129083775): vacuolar protein sorting-associated protein 37D [K12185]
* VPS37B (129087407): vacuolar protein sorting-associated protein 37B [K12185]
* MVB12A (129074961): ESCRT-I complex subunit MVB12 [K12186]
* MVB12B (129079264): ESCRT-I complex subunit MVB12 [K12186]
* SNF8 (129080119): vacuolar-sorting protein SNF8 isoform X1 [K12188]
* VPS25 (129086926): vacuolar protein-sorting-associated protein 25 [K12189]
* VPS36 (129080950): vacuolar protein-sorting-associated protein 36 isoform X1 [K12190]
* CHMP2A (129066292): charged multivesicular body protein 2a [K12191]
* 129076256: charged multivesicular body protein 2b-like [K12192]
* CHMP2B (129079947): charged multivesicular body protein 2b [K12192]
* CHMP4B (129070763): charged multivesicular body protein 4b [K12194]
* CHMP4A (129074161): charged multivesicular body protein 4a [K12194]
* CHMP6 (129086651): charged multivesicular body protein 6 [K12195]
* VPS4A (129075241): vacuolar protein sorting-associated protein 4A isoform X1 [K12196]
* VPS4B (129078766): vacuolar protein sorting-associated protein 4B [K12196]
* 129065339: charged multivesicular body protein 1B2 [K12197]
* CHMP1A (129068115): charged multivesicular body protein 1a [K12197]
* CHMP1B (129081668): charged multivesicular body protein 1b [K12197]
* CHMP5 (129078212): charged multivesicular body protein 5 [K12198]
* VTA1 (129067813): vacuolar protein sorting-associated protein VTA1 [K12199]
* PDCD6IP (129088246): programmed cell death 6-interacting protein isoform X1 [K12200]
* EHD2 (129082890): EH domain-containing protein 2 [K12469]
* SH3KBP1 (129076932): SH3 domain-containing kinase-binding protein 1 [K12470]
* EPN2 (129068765): epsin [K12471]
* EPN3 (129080232): epsin [K12471]
* EPN1 (129082599): epsin [K12471]
* EPS15 (129070067): epidermal growth factor receptor substrate 15 [K12472]
* EPS15L1 (129074947): epidermal growth factor receptor substrate 15 [K12472]
* LDLR (129061362): low-density lipoprotein receptor [K12473]
* DAB2 (129079003): disabled homolog 2 [K12475]
* EHD4 (129064332): EH domain-containing protein 4 [K12477]
* EEA1 (129075946): early endosome antigen 1 [K12478]
* VPS45 (129071826): vacuolar protein sorting-associated protein 45 [K12479]
* RABEP1 (129072353): Rab GTPase-binding effector protein 1 [K12480]
* RBSN (129088057): rabenosyn-5 [K12481]
* RUFY1 (129064997): RUN and FYVE domain-containing protein 1/2 [K12482]
* RUFY2 (129069936): RUN and FYVE domain-containing protein 1/2 [K12482]
* EHD1 (129068594): EH domain-containing protein 1 [K12483]
* RAB11FIP1 (129064819): Rab11 family-interacting protein 1/2/5 [K12484]
* RAB11FIP2 (129077204): Rab11 family-interacting protein 1/2/5 [K12484]
* RAB11FIP5 (129081323): Rab11 family-interacting protein 1/2/5 [K12484]
* RAB11FIP4 (129070272): Rab11 family-interacting protein 3/4 [K12485]
* RAB11FIP3 (129081250): Rab11 family-interacting protein 3/4 [K12485]
* SMAP1 (129067567): stromal membrane-associated protein [K12486]
* SMAP2 (129069347): stromal membrane-associated protein [K12486]
* GIT2 (129087356): G protein-coupled receptor kinase interactor 2 [K12487]
* ASAP2 (129067703): Arf-GAP with SH3 domain, ANK repeat and PH domain-containing protein [K12488]
* ASAP3 (129068980): Arf-GAP with SH3 domain, ANK repeat and PH domain-containing protein [K12488]
* ASAP1 (129084331): Arf-GAP with SH3 domain, ANK repeat and PH domain-containing protein [K12488]
* ACAP2 (129071779): arf-GAP with coiled-coil, ANK repeat and PH domain-containing protein 2 isoform X1 [K12489]
* ACAP1 (129072198): arf-GAP with coiled-coil, ANK repeat and PH domain-containing protein 1 [K12489]
* ACAP3 (129079319): arf-GAP with coiled-coil, ANK repeat and PH domain-containing protein 3 [K12489]
* ARAP3 (129066592): Arf-GAP with Rho-GAP domain, ANK repeat and PH domain-containing protein 3 [K12490]
* AGAP1 (129068807): Arf-GAP with GTPase, ANK repeat and PH domain-containing protein 1/3/4/5/6/9/11 [K12491]
* AGAP3 (129086777): Arf-GAP with GTPase, ANK repeat and PH domain-containing protein 1/3/4/5/6/9/11 [K12491]
* ARFGAP1 (129073866): ADP-ribosylation factor GTPase-activating protein 1 [K12492]
* ARFGAP3 (129077886): ADP-ribosylation factor GTPase-activating protein 2/3 [K12493]
* ARFGAP2 (129081437): ADP-ribosylation factor GTPase-activating protein 2/3 [K12493]
* PSD3 (129064771): PH and SEC7 domain-containing protein [K12494]
* PSD2 (129066420): PH and SEC7 domain-containing protein [K12494]
* PSD4 (129072132): PH and SEC7 domain-containing protein [K12494]
* PSD (129077299): PH and SEC7 domain-containing protein [K12494]
* IQSEC2 (129064588): IQ motif and SEC7 domain-containing protein [K12495]
* IQSEC1 (129071769): IQ motif and SEC7 domain-containing protein [K12495]
* IQSEC3 (129073508): IQ motif and SEC7 domain-containing protein [K12495]
* CAV2 (129062965): caveolin-2 [K12958]
* CAV3 (129088407): caveolin-3 [K12959]
* NEDD4L (129078745): E3 ubiquitin-protein ligase NEDD4-like isoform X1 [K13305; EC 2.3.2.26]
* 129072618: LOW QUALITY PROTEIN: folate receptor alpha-like [K13649]
* 129072619: folate receptor alpha-like isoform X1 [K13649]
* FOLR2 (129072620): folate receptor beta [K13649]
* 129072719: LOW QUALITY PROTEIN: folate receptor beta-like [K13649]
* PIP5KL1 (129079591): phosphatidylinositol 4-phosphate 5-kinase-like protein 1 [K13712; EC 2.7.1.68]
* CHMP7 (129075017): charged multivesicular body protein 7 isoform X1 [K15053]
* ACTR2 (129081338): actin-related protein 2 isoform X1 [K17260]
* AGAP2 (129075822): Arf-GAP with GTPase, ANK repeat and PH domain-containing protein 2 [K17848]
* SNX1 (129064183): sorting nexin-1/2 [K17917]
* SNX2 (129083874): sorting nexin-1/2 [K17917]
* SNX3 (129067681): sorting nexin-3/12 [K17918]
* SNX12 (129071130): sorting nexin-3/12 [K17918]
* SNX4 (129071817): sorting nexin-4 [K17919]
* SNX32 (129068473): sorting nexin-5/6/32 [K17920]
* SNX5 (129070893): sorting nexin-5/6/32 [K17920]
* SNX6 (129080758): sorting nexin-5/6/32 [K17920]
* ARAP1 (129072727): Arf-GAP with Rho-GAP domain, ANK repeat and PH domain-containing protein 1 [K18439]
* ARAP2 (129077570): Arf-GAP with Rho-GAP domain, ANK repeat and PH domain-containing protein 2 [K18440]
* CYTH3 (129067757): cytohesin [K18441]
* CYTH4 (129071249): cytohesin [K18441]
* CYTH2 (129082901): cytohesin [K18441]
* CYTH1 (129086666): cytohesin [K18441]
* ARFGEF2 (129070634): brefeldin A-inhibited guanine nucleotide-exchange protein [K18442]
* ARFGEF1 (129084188): brefeldin A-inhibited guanine nucleotide-exchange protein [K18442]
* GBF1 (129077140): Golgi-specific brefeldin A-resistance guanine nucleotide exchange factor 1 [K18443]
* WASHC2A (129069670): WASH complex subunit 2 [K18462]
* WASHC3 (129071378): WASH complex subunit 3 [K18463]
* WASHC5 (129084324): WASH complex subunit 5 [K18464]
* WASHC4 (129071362): WASH complex subunit 4 [K18465]
* VPS26A (129069927): vacuolar protein sorting-associated protein 26A/B [K18466]
* VPS26B (129075384): vacuolar protein sorting-associated protein 26A/B [K18466]
* VPS29 (129087292): vacuolar protein sorting-associated protein 29 [K18467]
* VPS35 (129068183): vacuolar protein sorting-associated protein 35 [K18468]
* ACTR3B (129071481): actin-related protein 3B isoform X1 [K18584]
* ACTR3 (129071721): actin-related protein 3 [K18584]
* PRKCZ (129079095): protein kinase C zeta type isoform X1 [K18952; EC 2.7.11.13]
* SPART (129080974): spartin [K19366]
* SPG21 (129064176): maspardin [K19367]
* ZFYVE27 (129077090): protrudin [K19368]
* WIPF1 (129061723): WAS/WASL-interacting protein [K19475]
* WIPF3 (129062834): WAS/WASL-interacting protein [K19475]
* WIPF2 (129087047): WAS/WASL-interacting protein [K19475]
* IST1 (129075223): vacuolar protein sorting-associated protein IST1 [K19476]
* SH3GLB2 (129079217): endophilin-B2 [K21269]
* CBLB (129073692): E3 ubiquitin-protein ligase CBL-B [K22517; EC 2.3.2.27]
* CBLC (129082740): E3 ubiquitin-protein ligase CBL-C [K22518; EC 2.3.2.27]
* DNM2 (129061443): dynamin-2 isoform X1 [K23484; EC 3.6.5.5]
* SMAD3 (129064154): mothers against decapentaplegic homolog 3 [K23605]
* WASL (129063293): actin nucleation-promoting factor WASL isoform X1 [K23612]
* CHMP4C (129088082): charged multivesicular body protein 4c [K24782]
